DNA damage response > DNA damage sensing and signalling > ATR pathway > ATR-ATRIP transducer kinase complex > kinase component ATR
Beta vulgaris subsp. vulgaris, MapMan bin assignment (MapMan store resource 534)

Identifier: 14.1.2.3.1
Parent bin: DNA damage response > DNA damage sensing and signalling > ATR pathway > ATR-ATRIP transducer kinase complex

Genes assigned to this bin (1):
- bv9_213440_rywg
